DTMP biosynthesis via salvage pathway in Maylandia zebra

Class: Pyrimidine metabolism. Proteins placed by automatic annotation (unreviewed entries).

Sub-pathway: dTMP from thymine
Step 1 of 2: thymidine phosphorylase (EC 2.4.2.4); pyrimidine-nucleoside phosphorylase (EC 2.4.2.2). Genes: ENSMZEG00005019135.1 (A0A3P9CUX6)
  thymidine + phosphate = 2-deoxy-alpha-D-ribose 1-phosphate + thymine [RHEA:16037]
